KBase model GCF_000008665.1: Riboflavin metabolism
Organism: Archaeoglobus fulgidus DSM 4304
9 reactions and 5 genes.
The model file names no subsystems; reactions are grouped by the subsystem or pathway that their identifiers have in BiGG, VMH, KEGG or MetaCyc, so a group may be only a fragment of its pathway.

1. D-ribulose 5-phosphate formate-lyase (L-3,4-dihydroxybutan-2-one 4-phosphate-forming) (rxn05040_c0), EC 4.1.99.12
   D-Ribulose5-phosphate -> Formate + H+ + 3-4-dihydroxy-2-butanone4-phosphate  (cytosol)
   Genes: ribB [AF_RS10605] and ribA [AF_RS02465]

2. 5-amino-6-(D-ribitylamino)uracil butanedionetransferase (rxn03080_c0), EC 2.5.1.78
   4--1-D-Ribitylamino-5-aminouracil + 3-4-dihydroxy-2-butanone4-phosphate <-> 2 H2O + Phosphate + H+ + 6-7-Dimethyl-8--1-D-ribityllumazine  (cytosol)
   Genes: ribH [AF_RS10715]

3. 6,7-Dimethyl-8-(1-D-ribityl)lumazine:6,7-dimethyl-8-(1-D-ribityl)lumazine 2,3-butanediyltransferase (rxn00048_c0), EC 2.5.1.9
   H+ + 2 6-7-Dimethyl-8--1-D-ribityllumazine -> Riboflavin + 4--1-D-Ribitylamino-5-aminouracil  (cytosol)
   Genes: ribC [AF_RS07145]

4. ATP:riboflavin 5'-phosphotransferase (rxn00392_c0), EC 2.7.1.26
   ATP + Riboflavin -> ADP + FMN + H+  (cytosol)

5. ATP:FMN adenylyltransferase (rxn00122_c0), EC 2.7.7.2
   ATP + FMN -> PPi + FAD  (cytosol)

6. GTP 7,8-8,9-dihydrolase (diphosphate-forming) (rxn00300_c0), EC 3.5.4.25
   3 H2O + GTP -> PPi + Formate + 3 H+ + 2,5-Diamino-6-(5'-phosphoribosylamino)-4-pyrimidineone  (cytosol)
   Genes: ribA [AF_RS02465]

7. 2,5-Diamino-6-hydroxy-4-(5-phosphoribosylamino)-pyrimidine 2-aminohydrolase (rxn02475_c0), EC 3.5.4.26
   H2O + H+ + 2,5-Diamino-6-(5'-phosphoribosylamino)-4-pyrimidineone -> NH3 + 5-Amino-6--5-phosphoribosylaminouracil  (cytosol)
   Genes: AF_RS10090

8. 5-amino-6-(5-phosphoribitylamino)uracil:NADP+ 1'-oxidoreductase (rxn02474_c0), EC 1.1.1.193
   NADP + 5-Amino-6--5-phosphoribitylaminouracil <-> NADPH + H+ + 5-Amino-6--5-phosphoribosylaminouracil  (cytosol)
   Genes: AF_RS10090

9. pyrimidine phosphatase (rxn05039_c0), EC 3.1.3.-, 3.1.3.104
   H2O + 5-Amino-6--5-phosphoribitylaminouracil -> Phosphate + 4--1-D-Ribitylamino-5-aminouracil  (cytosol)